augustus_masked-scaffold2380-abinit-gene-0.9 targets (part 3 of 4)
Eragrostis tef, PlantRegMap

Method: promoter motif matches that lie in conserved elements or pass the FunTFBS conservation filter

Targets with a motif in a conserved element, continued:
maker-scaffold2627-augustus-gene-0.25, maker-scaffold21443-snap-gene-0.4, maker-scaffold3004-snap-gene-0.48, maker-scaffold75-snap-gene-1.44, maker-scaffold6153-augustus-gene-0.38, maker-scaffold2470-snap-gene-0.18, maker-scaffold632-snap-gene-0.59, maker-scaffold1418-augustus-gene-1.40, maker-scaffold2855-snap-gene-0.54, maker-scaffold3685-snap-gene-1.57, snap_masked-scaffold9918-abinit-gene-0.14, maker-scaffold105-augustus-gene-5.66, augustus_masked-scaffold3578-abinit-gene-2.6, maker-scaffold3139-augustus-gene-0.9, maker-scaffold69-snap-gene-0.37, maker-scaffold10948-augustus-gene-0.25, maker-scaffold9696-augustus-gene-0.37, maker-scaffold1028-augustus-gene-1.28, snap_masked-scaffold3203-abinit-gene-2.19, maker-scaffold166-snap-gene-1.35, maker-scaffold202-snap-gene-1.37, snap_masked-scaffold1142-abinit-gene-1.20, augustus_masked-scaffold4715-abinit-gene-0.0, maker-scaffold2217-snap-gene-0.39, maker-scaffold20-augustus-gene-2.30,
snap_masked-scaffold3014-abinit-gene-0.16, maker-scaffold651-augustus-gene-1.19, maker-scaffold2811-snap-gene-1.20, maker-scaffold8129-snap-gene-0.23, maker-scaffold4431-snap-gene-3.45, maker-scaffold3973-augustus-gene-2.34, maker-scaffold496-snap-gene-0.29, maker-scaffold4523-augustus-gene-0.34, maker-scaffold9978-snap-gene-0.52, augustus_masked-scaffold383-abinit-gene-2.6, snap_masked-scaffold3842-abinit-gene-1.19, maker-scaffold5926-augustus-gene-1.42, maker-scaffold139-snap-gene-0.19, maker-scaffold6476-snap-gene-0.38, maker-scaffold2345-snap-gene-1.32, maker-scaffold4674-augustus-gene-0.39, maker-scaffold6201-augustus-gene-0.20, maker-scaffold2097-augustus-gene-0.20, snap_masked-scaffold900-abinit-gene-0.19, maker-scaffold131-snap-gene-0.30, maker-scaffold6183-augustus-gene-0.16, maker-scaffold9092-augustus-gene-0.47, maker-scaffold2486-augustus-gene-0.25, maker-scaffold105-snap-gene-3.54, maker-scaffold630-snap-gene-2.46,
maker-scaffold1345-snap-gene-0.50, maker-scaffold3108-augustus-gene-0.34, maker-scaffold100-snap-gene-1.59, snap_masked-scaffold1502-abinit-gene-0.21, maker-scaffold876-snap-gene-0.30, maker-scaffold5473-snap-gene-1.16, maker-scaffold981-augustus-gene-1.35, maker-scaffold7500-augustus-gene-0.43, maker-scaffold13892-augustus-gene-0.29, maker-scaffold3378-augustus-gene-0.30, maker-scaffold6374-snap-gene-0.37, maker-scaffold940-augustus-gene-2.26, maker-scaffold4494-augustus-gene-0.14, maker-scaffold2403-snap-gene-0.50, augustus_masked-scaffold1068-abinit-gene-0.7, snap_masked-scaffold2850-abinit-gene-0.18, maker-scaffold409-snap-gene-3.18, maker-scaffold6860-snap-gene-0.29, snap_masked-scaffold1170-abinit-gene-2.15, maker-scaffold661-snap-gene-1.52, maker-scaffold2345-augustus-gene-0.41, maker-scaffold17330-augustus-gene-0.11, maker-scaffold169-augustus-gene-0.31, maker-scaffold4271-snap-gene-0.32, maker-scaffold1314-snap-gene-4.55,
snap_masked-scaffold2894-abinit-gene-0.16, maker-scaffold1274-augustus-gene-0.33, maker-scaffold2856-snap-gene-0.32, maker-scaffold9831-snap-gene-0.26, maker-scaffold1066-snap-gene-0.41, snap_masked-scaffold6192-abinit-gene-0.20, maker-scaffold1992-augustus-gene-0.24, maker-scaffold5610-augustus-gene-0.28, maker-scaffold7505-augustus-gene-0.36, maker-scaffold11060-snap-gene-0.38, maker-scaffold2557-snap-gene-0.30, maker-scaffold6407-snap-gene-0.33, maker-scaffold13420-augustus-gene-0.16, maker-scaffold3615-snap-gene-0.21, snap_masked-scaffold5140-abinit-gene-0.9, snap_masked-scaffold17555-abinit-gene-0.14, snap_masked-scaffold3628-abinit-gene-0.16, maker-scaffold8360-augustus-gene-0.30, maker-scaffold2130-augustus-gene-3.31, maker-scaffold2914-snap-gene-1.65, maker-scaffold2675-augustus-gene-0.30, maker-scaffold456-snap-gene-1.47, snap_masked-scaffold90-abinit-gene-0.33, maker-scaffold6482-snap-gene-0.10, maker-scaffold594-augustus-gene-1.16,
snap_masked-scaffold2229-abinit-gene-1.24, maker-scaffold10233-augustus-gene-0.15, maker-scaffold2914-snap-gene-2.32, maker-scaffold5876-augustus-gene-0.30, maker-scaffold6417-augustus-gene-0.22, maker-scaffold6823-snap-gene-1.34, maker-scaffold1155-augustus-gene-2.11, snap_masked-scaffold12409-abinit-gene-0.15, maker-scaffold815-snap-gene-2.30, maker-scaffold4845-augustus-gene-0.14, augustus_masked-scaffold12946-abinit-gene-0.5, maker-scaffold402-augustus-gene-0.7, maker-scaffold153-augustus-gene-0.17, maker-scaffold1052-snap-gene-0.44, maker-scaffold1082-snap-gene-1.8, maker-scaffold3643-snap-gene-0.32, maker-scaffold770-snap-gene-0.54, maker-scaffold3878-snap-gene-0.31, maker-scaffold9726-augustus-gene-0.12, maker-scaffold1256-snap-gene-1.47, maker-scaffold553-augustus-gene-3.46, maker-scaffold9806-snap-gene-0.36, maker-scaffold711-augustus-gene-0.34, maker-scaffold284-augustus-gene-0.28, maker-scaffold830-augustus-gene-0.27,
maker-scaffold3050-snap-gene-0.36, maker-scaffold8454-augustus-gene-0.14, maker-scaffold3716-snap-gene-1.33, augustus_masked-scaffold7562-abinit-gene-0.5, maker-scaffold7020-augustus-gene-0.23, maker-scaffold8824-snap-gene-0.15, maker-scaffold4687-snap-gene-0.41, maker-scaffold2891-snap-gene-1.35, maker-scaffold6812-augustus-gene-0.26, maker-scaffold13768-augustus-gene-0.5, maker-scaffold5897-augustus-gene-0.30, maker-scaffold3851-augustus-gene-1.47, maker-scaffold561-augustus-gene-0.20, maker-scaffold5929-snap-gene-0.35, augustus_masked-scaffold8707-abinit-gene-0.2, maker-scaffold942-snap-gene-2.42, maker-scaffold3255-snap-gene-0.43, maker-scaffold1596-augustus-gene-2.35, maker-scaffold2397-augustus-gene-1.37, maker-scaffold3519-snap-gene-1.32, snap_masked-scaffold1476-abinit-gene-0.16, maker-scaffold931-augustus-gene-1.23, maker-scaffold3665-augustus-gene-0.24, maker-scaffold869-snap-gene-1.12, snap_masked-scaffold7968-abinit-gene-0.23,
maker-scaffold1256-snap-gene-0.43, maker-scaffold2964-snap-gene-0.35, maker-scaffold116-snap-gene-0.44, maker-scaffold1929-snap-gene-1.20, maker-scaffold5682-snap-gene-0.53, maker-scaffold3223-augustus-gene-2.58, maker-scaffold5991-snap-gene-0.8, maker-scaffold525-snap-gene-2.37, maker-scaffold10604-snap-gene-0.29, maker-scaffold3911-snap-gene-0.28, maker-scaffold8891-augustus-gene-1.29, maker-scaffold5502-augustus-gene-0.20, maker-scaffold2913-augustus-gene-1.29, maker-scaffold3668-snap-gene-1.52, maker-scaffold1822-augustus-gene-1.45, snap_masked-scaffold269-abinit-gene-1.18, maker-scaffold441-augustus-gene-2.33, maker-scaffold904-augustus-gene-0.34, maker-scaffold7245-snap-gene-0.45, maker-scaffold1292-snap-gene-0.34, maker-scaffold2400-snap-gene-0.45, maker-scaffold5159-snap-gene-0.42, maker-scaffold3116-augustus-gene-0.28, augustus_masked-scaffold3099-abinit-gene-1.5, augustus_masked-scaffold5404-abinit-gene-0.0,
maker-scaffold9896-augustus-gene-1.40, snap_masked-scaffold1548-abinit-gene-0.11, maker-scaffold914-augustus-gene-2.30, maker-scaffold164-snap-gene-0.20, maker-scaffold5889-augustus-gene-0.33, maker-scaffold1029-augustus-gene-1.29, maker-scaffold2276-snap-gene-0.24, maker-scaffold2844-augustus-gene-0.17, snap_masked-scaffold2369-abinit-gene-0.25, maker-scaffold1865-snap-gene-0.37, maker-scaffold4585-augustus-gene-2.21, maker-scaffold1980-snap-gene-1.37, maker-scaffold2447-snap-gene-0.39, maker-scaffold10318-augustus-gene-0.21, snap_masked-scaffold588-abinit-gene-0.12, maker-scaffold376-snap-gene-0.35, maker-scaffold1376-augustus-gene-1.30, snap_masked-scaffold8837-abinit-gene-0.31, maker-scaffold2706-augustus-gene-0.37, maker-scaffold7415-augustus-gene-0.26, snap_masked-scaffold7619-abinit-gene-1.5, maker-scaffold371-snap-gene-2.39, maker-scaffold5907-augustus-gene-1.31, maker-scaffold9036-snap-gene-0.21, maker-scaffold9042-augustus-gene-0.36,
maker-scaffold3465-snap-gene-0.26, maker-scaffold4627-augustus-gene-0.35, snap_masked-scaffold4733-abinit-gene-0.28, maker-scaffold68-snap-gene-0.33, maker-scaffold1093-augustus-gene-0.36, maker-scaffold4696-augustus-gene-0.22, maker-scaffold3548-augustus-gene-2.43, maker-scaffold4537-snap-gene-0.31, snap_masked-scaffold7707-abinit-gene-1.10, maker-scaffold4992-augustus-gene-1.14, maker-scaffold4197-augustus-gene-0.14, maker-scaffold2893-snap-gene-1.39, augustus_masked-scaffold5603-abinit-gene-0.0, maker-scaffold10065-snap-gene-0.17, maker-scaffold2340-snap-gene-1.39, maker-scaffold2589-snap-gene-0.20, maker-scaffold2910-snap-gene-1.48, augustus_masked-scaffold4508-abinit-gene-0.1, maker-scaffold2636-augustus-gene-2.38, maker-scaffold2840-snap-gene-1.54, maker-scaffold2449-augustus-gene-0.38, snap_masked-scaffold740-abinit-gene-0.22, maker-scaffold5404-snap-gene-0.40, maker-scaffold1137-snap-gene-1.31, maker-scaffold3460-augustus-gene-1.24,
maker-scaffold1451-snap-gene-0.15, maker-scaffold3571-snap-gene-1.42, snap_masked-scaffold6999-abinit-gene-0.15, maker-scaffold1281-augustus-gene-1.45, maker-scaffold13898-augustus-gene-0.12, maker-scaffold3483-augustus-gene-1.26, augustus_masked-scaffold15732-abinit-gene-0.1, maker-scaffold3801-augustus-gene-0.11, maker-scaffold3198-augustus-gene-0.18, maker-scaffold2782-augustus-gene-0.44, maker-scaffold1609-augustus-gene-0.26, maker-scaffold376-snap-gene-0.30, maker-scaffold1509-snap-gene-0.33, snap_masked-scaffold1302-abinit-gene-3.7, maker-scaffold2281-snap-gene-0.40, maker-scaffold1477-augustus-gene-1.37, maker-scaffold3150-snap-gene-0.34, maker-scaffold7598-snap-gene-0.34, maker-scaffold4106-augustus-gene-0.28, maker-scaffold512-snap-gene-0.31, maker-scaffold12790-snap-gene-0.6, maker-scaffold442-snap-gene-2.31, maker-scaffold5534-snap-gene-0.42, augustus_masked-scaffold3685-abinit-gene-1.14, maker-scaffold330-augustus-gene-1.45,
maker-scaffold1906-augustus-gene-1.39, maker-scaffold4011-snap-gene-1.48, maker-scaffold3334-augustus-gene-2.26, maker-scaffold2847-augustus-gene-2.36, maker-scaffold2369-snap-gene-0.48, maker-scaffold744-snap-gene-1.20, maker-scaffold170-snap-gene-3.35, maker-scaffold1372-snap-gene-1.52, maker-scaffold2281-augustus-gene-0.30, maker-scaffold16592-snap-gene-0.19, maker-scaffold1719-snap-gene-2.22, maker-scaffold4852-augustus-gene-0.15, maker-scaffold11639-augustus-gene-0.46, maker-scaffold9872-snap-gene-0.34, maker-scaffold9425-snap-gene-0.11, maker-scaffold491-augustus-gene-0.23, maker-scaffold4690-snap-gene-0.45, maker-scaffold2390-augustus-gene-0.17, augustus_masked-scaffold4523-abinit-gene-0.9, maker-scaffold52-augustus-gene-0.30, maker-scaffold7931-augustus-gene-1.33, maker-scaffold9734-augustus-gene-0.10, maker-scaffold460-augustus-gene-0.31, maker-scaffold1098-augustus-gene-2.45, augustus_masked-scaffold2714-abinit-gene-1.9,
maker-scaffold2545-snap-gene-0.42, maker-scaffold3970-snap-gene-0.18, snap_masked-scaffold1915-abinit-gene-1.29, maker-scaffold4571-augustus-gene-0.20, augustus_masked-scaffold7500-abinit-gene-0.3, maker-scaffold5744-augustus-gene-1.12, maker-scaffold2981-snap-gene-0.46, maker-scaffold610-augustus-gene-2.50, maker-scaffold1575-snap-gene-0.23, maker-scaffold857-snap-gene-0.31, maker-scaffold889-augustus-gene-0.17, snap_masked-scaffold6270-abinit-gene-0.20, maker-scaffold7245-snap-gene-0.47, maker-scaffold2598-augustus-gene-1.23, maker-scaffold2703-snap-gene-0.35, maker-scaffold768-augustus-gene-0.28, maker-scaffold1300-augustus-gene-0.37, maker-scaffold6517-augustus-gene-1.15, snap_masked-scaffold3560-abinit-gene-0.24, maker-scaffold5133-snap-gene-0.37, maker-scaffold11190-augustus-gene-1.12, maker-scaffold13941-augustus-gene-0.21, maker-scaffold8077-snap-gene-1.49, maker-scaffold3140-snap-gene-1.58, maker-scaffold5889-augustus-gene-0.31,
maker-scaffold3706-augustus-gene-0.30, maker-scaffold4608-augustus-gene-0.33, maker-scaffold4701-snap-gene-0.37, maker-scaffold9233-snap-gene-0.13, augustus_masked-scaffold642-abinit-gene-0.3, maker-scaffold1493-augustus-gene-0.30, maker-scaffold2832-snap-gene-0.46, maker-scaffold9172-augustus-gene-0.16, maker-scaffold5889-augustus-gene-0.25, maker-scaffold257-augustus-gene-1.20, maker-scaffold7411-snap-gene-0.31, maker-scaffold4798-augustus-gene-2.51, maker-scaffold2153-augustus-gene-1.45, maker-scaffold2705-augustus-gene-0.30, maker-scaffold13020-snap-gene-0.5, maker-scaffold1937-snap-gene-0.36, augustus_masked-scaffold3014-abinit-gene-0.1, maker-scaffold2742-snap-gene-0.27, maker-scaffold7926-snap-gene-0.19, maker-scaffold6934-snap-gene-0.25, maker-scaffold711-augustus-gene-1.15, maker-scaffold905-augustus-gene-0.33, maker-scaffold8394-snap-gene-0.14, augustus_masked-scaffold1942-abinit-gene-0.1, maker-scaffold16447-augustus-gene-0.3,
maker-scaffold3667-augustus-gene-0.12, maker-scaffold4451-snap-gene-2.70, maker-scaffold90-augustus-gene-1.53, augustus_masked-scaffold3213-abinit-gene-1.2, maker-scaffold2600-snap-gene-2.39, snap_masked-scaffold11014-abinit-gene-0.5, maker-scaffold10453-augustus-gene-0.43, snap_masked-scaffold1039-abinit-gene-0.31, augustus_masked-scaffold1915-abinit-gene-1.4, maker-scaffold1066-snap-gene-0.37, maker-scaffold1063-augustus-gene-0.36, maker-scaffold868-augustus-gene-0.30, maker-scaffold4420-snap-gene-1.28, maker-scaffold2790-snap-gene-1.38, maker-scaffold2917-augustus-gene-0.33, maker-scaffold5674-snap-gene-0.36, maker-scaffold9786-augustus-gene-0.30, augustus_masked-scaffold12077-abinit-gene-0.20, augustus_masked-scaffold10896-abinit-gene-0.5, maker-scaffold1902-snap-gene-0.47, snap_masked-scaffold1327-abinit-gene-3.22, maker-scaffold2806-augustus-gene-0.46, maker-scaffold138-augustus-gene-0.45, maker-scaffold11270-augustus-gene-0.33, maker-scaffold5534-augustus-gene-1.32,
maker-scaffold1750-augustus-gene-0.40, maker-scaffold4585-snap-gene-2.26, maker-scaffold3234-augustus-gene-0.58, snap_masked-scaffold5547-abinit-gene-0.29, maker-scaffold4353-augustus-gene-0.30, maker-scaffold1013-augustus-gene-0.29, maker-scaffold3908-snap-gene-2.31, snap_masked-scaffold1596-abinit-gene-1.41, maker-scaffold11593-augustus-gene-0.3, maker-scaffold1383-augustus-gene-1.10, augustus_masked-scaffold3548-abinit-gene-2.2, maker-scaffold13677-augustus-gene-0.4, maker-scaffold3087-augustus-gene-1.22, maker-scaffold202-augustus-gene-2.31, maker-scaffold3196-augustus-gene-0.39, maker-scaffold3402-snap-gene-0.29, snap_masked-scaffold5865-abinit-gene-0.19, maker-scaffold8719-snap-gene-0.22, maker-scaffold1039-snap-gene-4.22, snap_masked-scaffold744-abinit-gene-0.9, maker-scaffold931-augustus-gene-1.22, maker-scaffold3247-augustus-gene-0.30, augustus_masked-scaffold3754-abinit-gene-0.9, maker-scaffold8756-augustus-gene-0.14, maker-scaffold1256-augustus-gene-1.45,
maker-scaffold6884-snap-gene-0.45, augustus_masked-scaffold827-abinit-gene-0.9, maker-scaffold1872-snap-gene-1.34, maker-scaffold2832-snap-gene-0.47, maker-scaffold5753-snap-gene-1.44, maker-scaffold458-snap-gene-1.49, augustus_masked-scaffold4394-abinit-gene-0.2, maker-scaffold2021-snap-gene-0.36, maker-scaffold1218-snap-gene-0.23, maker-scaffold8018-snap-gene-0.36, augustus_masked-scaffold1774-abinit-gene-0.11, augustus_masked-scaffold7347-abinit-gene-2.0, maker-scaffold7689-augustus-gene-0.49, maker-scaffold7162-snap-gene-0.24, maker-scaffold4897-snap-gene-0.28, maker-scaffold640-snap-gene-0.29, maker-scaffold1909-snap-gene-0.27, maker-scaffold6823-snap-gene-0.37, maker-scaffold3338-snap-gene-1.33, maker-scaffold3333-snap-gene-1.39, maker-scaffold8520-augustus-gene-0.28, maker-scaffold7242-snap-gene-0.28, maker-scaffold6243-augustus-gene-0.37, maker-scaffold9024-augustus-gene-0.19, maker-scaffold3196-augustus-gene-1.30,
maker-scaffold4970-augustus-gene-0.33, maker-scaffold740-snap-gene-2.16, maker-scaffold10273-augustus-gene-0.23, maker-scaffold7013-snap-gene-1.11, maker-scaffold2913-augustus-gene-3.33, maker-scaffold411-augustus-gene-0.19, maker-scaffold4205-snap-gene-0.38, maker-scaffold1536-augustus-gene-2.38, maker-scaffold4018-augustus-gene-0.10, maker-scaffold3724-augustus-gene-1.30, augustus_masked-scaffold13740-abinit-gene-0.1, augustus_masked-scaffold6363-abinit-gene-1.4, maker-scaffold5048-snap-gene-0.16, augustus_masked-scaffold11828-abinit-gene-0.8, maker-scaffold2762-augustus-gene-0.32, maker-scaffold520-snap-gene-3.38, snap_masked-scaffold1577-abinit-gene-1.15, maker-scaffold2732-augustus-gene-0.28, snap_masked-scaffold12897-abinit-gene-0.9, maker-scaffold2528-snap-gene-0.34, maker-scaffold202-augustus-gene-1.28, maker-scaffold1292-snap-gene-2.21, maker-scaffold9447-snap-gene-0.25, maker-scaffold12179-augustus-gene-0.12, maker-scaffold6150-snap-gene-0.27,
maker-scaffold21-snap-gene-3.72, maker-scaffold5306-augustus-gene-1.31, maker-scaffold4484-snap-gene-0.36, maker-scaffold2678-augustus-gene-0.32, maker-scaffold166-snap-gene-0.33, maker-scaffold13570-snap-gene-0.21, maker-scaffold387-augustus-gene-1.19, maker-scaffold839-augustus-gene-1.37, maker-scaffold2540-augustus-gene-0.39, snap_masked-scaffold2018-abinit-gene-0.14, maker-scaffold1360-augustus-gene-1.24, maker-scaffold4079-snap-gene-0.14, maker-scaffold6862-augustus-gene-0.23, maker-scaffold345-snap-gene-0.31, maker-scaffold5912-augustus-gene-0.38, maker-scaffold7094-snap-gene-0.10, snap_masked-scaffold2050-abinit-gene-0.33, maker-scaffold6020-augustus-gene-1.23, maker-scaffold105-snap-gene-6.43, snap_masked-scaffold4609-abinit-gene-0.33, maker-scaffold839-augustus-gene-1.33, maker-scaffold2583-snap-gene-1.22, maker-scaffold3685-augustus-gene-0.26, maker-scaffold2019-augustus-gene-0.35, maker-scaffold509-snap-gene-0.39,
maker-scaffold8955-augustus-gene-0.9, maker-scaffold6031-snap-gene-0.70, maker-scaffold3775-snap-gene-0.32, maker-scaffold4369-augustus-gene-0.27, maker-scaffold5854-snap-gene-0.51, maker-scaffold1986-snap-gene-0.16, maker-scaffold5866-augustus-gene-0.31, snap_masked-scaffold2600-abinit-gene-0.16, maker-scaffold1740-snap-gene-0.40, maker-scaffold55-augustus-gene-1.36, maker-scaffold5033-snap-gene-0.20, maker-scaffold9292-snap-gene-0.13, maker-scaffold256-snap-gene-0.46, maker-scaffold5477-augustus-gene-0.33, maker-scaffold2199-augustus-gene-0.30, maker-scaffold926-augustus-gene-0.28, maker-scaffold1669-snap-gene-0.27, maker-scaffold740-augustus-gene-0.32, maker-scaffold6219-augustus-gene-0.29, maker-scaffold9365-snap-gene-0.39, maker-scaffold2256-augustus-gene-0.32, maker-scaffold4451-snap-gene-2.65, maker-scaffold5404-augustus-gene-0.35, maker-scaffold722-snap-gene-2.41, maker-scaffold942-snap-gene-2.41,
augustus_masked-scaffold112-abinit-gene-0.0, maker-scaffold5049-augustus-gene-0.34, maker-scaffold8618-augustus-gene-0.18, maker-scaffold525-snap-gene-2.32, snap_masked-scaffold3795-abinit-gene-0.14, maker-scaffold2197-snap-gene-0.24, snap_masked-scaffold105-abinit-gene-1.30, maker-scaffold8654-snap-gene-0.20, maker-scaffold383-augustus-gene-2.24, maker-scaffold4209-snap-gene-0.19, maker-scaffold1007-snap-gene-0.46, snap_masked-scaffold7822-abinit-gene-0.22, maker-scaffold1004-augustus-gene-0.41, augustus_masked-scaffold3774-abinit-gene-0.2, maker-scaffold7963-snap-gene-0.38, maker-scaffold1446-snap-gene-0.15, maker-scaffold7420-snap-gene-0.31, maker-scaffold3480-snap-gene-0.32, maker-scaffold8332-augustus-gene-0.27, maker-scaffold444-snap-gene-0.45, maker-scaffold9397-snap-gene-0.10, snap_masked-scaffold3701-abinit-gene-0.22, snap_masked-scaffold1809-abinit-gene-0.16, augustus_masked-scaffold10956-abinit-gene-0.1, maker-scaffold10380-augustus-gene-0.33,
maker-scaffold6351-snap-gene-1.26, maker-scaffold1889-augustus-gene-2.18, augustus_masked-scaffold4297-abinit-gene-0.8, maker-scaffold1962-snap-gene-0.49, maker-scaffold6986-snap-gene-0.48, maker-scaffold2018-snap-gene-0.24, maker-scaffold8367-snap-gene-1.19, snap_masked-scaffold4203-abinit-gene-1.34, maker-scaffold10016-augustus-gene-0.10, snap_masked-scaffold147-abinit-gene-0.17, maker-scaffold1098-augustus-gene-2.47, maker-scaffold1145-snap-gene-0.27, augustus_masked-scaffold7868-abinit-gene-0.2, maker-scaffold7855-augustus-gene-0.10, maker-scaffold2074-snap-gene-2.51, maker-scaffold1909-snap-gene-0.25, maker-scaffold5913-augustus-gene-2.38, maker-scaffold1676-snap-gene-0.33, augustus_masked-scaffold879-abinit-gene-1.7, snap_masked-scaffold12446-abinit-gene-0.9, maker-scaffold11003-augustus-gene-0.17, maker-scaffold4209-snap-gene-0.21, maker-scaffold12102-snap-gene-0.12, maker-scaffold1109-augustus-gene-1.43, maker-scaffold2945-augustus-gene-0.14,
maker-scaffold1642-augustus-gene-1.17, augustus_masked-scaffold3901-abinit-gene-1.16, maker-scaffold1597-snap-gene-1.48, snap_masked-scaffold3070-abinit-gene-0.11, snap_masked-scaffold3223-abinit-gene-0.26, maker-scaffold2933-snap-gene-0.33, maker-scaffold5181-augustus-gene-1.21, maker-scaffold5911-augustus-gene-0.25, maker-scaffold6642-augustus-gene-0.29, maker-scaffold1477-snap-gene-0.28, maker-scaffold1823-snap-gene-1.27, maker-scaffold1146-snap-gene-0.34, maker-scaffold6823-augustus-gene-1.28, augustus_masked-scaffold1456-abinit-gene-1.6, augustus_masked-scaffold1236-abinit-gene-0.8, maker-scaffold3480-snap-gene-0.29, maker-scaffold3602-snap-gene-0.40, maker-scaffold3889-augustus-gene-1.18, maker-scaffold4113-snap-gene-1.43, snap_masked-scaffold1277-abinit-gene-0.17, maker-scaffold3541-snap-gene-1.58, maker-scaffold9682-augustus-gene-0.25, augustus_masked-scaffold404-abinit-gene-4.8, maker-scaffold8601-snap-gene-0.41, maker-scaffold9516-augustus-gene-0.53,
maker-scaffold12566-augustus-gene-0.17, snap_masked-scaffold2910-abinit-gene-3.9, maker-scaffold5408-snap-gene-0.38, maker-scaffold357-snap-gene-1.36, snap_masked-scaffold6847-abinit-gene-1.10, augustus_masked-scaffold2786-abinit-gene-0.11, maker-scaffold2585-augustus-gene-0.33, maker-scaffold13316-snap-gene-0.4, maker-scaffold5926-augustus-gene-0.40, maker-scaffold7116-augustus-gene-0.22, maker-scaffold4286-snap-gene-0.27, maker-scaffold3267-snap-gene-1.29, augustus_masked-scaffold2360-abinit-gene-3.2, maker-scaffold2696-snap-gene-0.30, maker-scaffold404-augustus-gene-2.34, maker-scaffold585-augustus-gene-0.35, maker-scaffold2717-augustus-gene-0.37, maker-scaffold1073-augustus-gene-1.39, maker-scaffold461-snap-gene-0.56, snap_masked-scaffold6363-abinit-gene-0.21, maker-scaffold451-snap-gene-0.46, maker-scaffold5181-augustus-gene-1.20, maker-scaffold5020-snap-gene-0.35, maker-scaffold1101-snap-gene-0.32, maker-scaffold453-augustus-gene-2.24,
maker-scaffold3992-augustus-gene-0.32, maker-scaffold3333-snap-gene-0.51, snap_masked-scaffold83-abinit-gene-0.23, maker-scaffold2540-snap-gene-1.33, maker-scaffold16328-snap-gene-0.10, maker-scaffold5028-snap-gene-0.17, augustus_masked-scaffold10818-abinit-gene-1.2, maker-scaffold241-snap-gene-0.27, maker-scaffold4090-snap-gene-1.27, maker-scaffold682-augustus-gene-0.42, maker-scaffold4812-augustus-gene-0.34, maker-scaffold1292-augustus-gene-0.30, maker-scaffold4230-snap-gene-0.30, maker-scaffold1877-augustus-gene-0.16, maker-scaffold2352-snap-gene-0.33, maker-scaffold815-snap-gene-1.48, snap_masked-scaffold13239-abinit-gene-0.12, maker-scaffold7989-snap-gene-0.47, maker-scaffold1795-augustus-gene-2.41, maker-scaffold2394-augustus-gene-0.27, maker-scaffold2395-snap-gene-1.29, maker-scaffold4112-augustus-gene-0.20, maker-scaffold10091-snap-gene-0.25, maker-scaffold5621-snap-gene-0.22, augustus_masked-scaffold11803-abinit-gene-0.1,
maker-scaffold4646-augustus-gene-0.23, snap_masked-scaffold2738-abinit-gene-0.29, snap_masked-scaffold4944-abinit-gene-1.21, maker-scaffold1585-snap-gene-2.12, maker-scaffold1290-snap-gene-0.47, maker-scaffold2-snap-gene-2.43, snap_masked-scaffold2205-abinit-gene-1.15, maker-scaffold1433-augustus-gene-1.43, maker-scaffold2258-snap-gene-0.32, augustus_masked-scaffold3727-abinit-gene-1.5, maker-scaffold867-augustus-gene-1.28, augustus_masked-scaffold2858-abinit-gene-0.2, maker-scaffold1960-snap-gene-1.32, maker-scaffold4589-augustus-gene-2.19, snap_masked-scaffold8295-abinit-gene-0.16, maker-scaffold9522-snap-gene-0.8, maker-scaffold3279-snap-gene-0.27, snap_masked-scaffold6695-abinit-gene-0.11, maker-scaffold1976-augustus-gene-2.39, maker-scaffold7033-augustus-gene-0.8, maker-scaffold3861-snap-gene-1.16, maker-scaffold1056-augustus-gene-0.43, maker-scaffold2028-augustus-gene-1.31, snap_masked-scaffold4165-abinit-gene-0.16, maker-scaffold10080-snap-gene-0.50,
maker-scaffold6031-snap-gene-0.68, maker-scaffold5246-snap-gene-1.5, maker-scaffold1579-snap-gene-0.43, maker-scaffold194-augustus-gene-0.37, maker-scaffold1073-snap-gene-2.26, maker-scaffold2130-augustus-gene-2.24, maker-scaffold16304-snap-gene-0.15, maker-scaffold4944-augustus-gene-1.39, augustus_masked-scaffold802-abinit-gene-0.4, maker-scaffold4546-snap-gene-0.47, maker-scaffold5001-augustus-gene-0.17, augustus_masked-scaffold1896-abinit-gene-0.8, maker-scaffold1197-augustus-gene-1.44, maker-scaffold2703-snap-gene-0.43, maker-scaffold346-augustus-gene-1.31, augustus_masked-scaffold6523-abinit-gene-1.1, maker-scaffold5550-augustus-gene-1.40, maker-scaffold2176-snap-gene-2.15, maker-scaffold8624-snap-gene-0.19, snap_masked-scaffold5275-abinit-gene-0.15, maker-scaffold426-augustus-gene-1.33, maker-scaffold1386-snap-gene-0.21, maker-scaffold1027-snap-gene-1.48, maker-scaffold11778-augustus-gene-0.18, maker-scaffold1898-augustus-gene-0.41,
maker-scaffold643-augustus-gene-1.38, maker-scaffold2571-augustus-gene-0.29, maker-scaffold1319-augustus-gene-1.19, maker-scaffold5482-snap-gene-0.44, maker-scaffold4106-augustus-gene-1.42, augustus_masked-scaffold1902-abinit-gene-0.2, augustus_masked-scaffold7106-abinit-gene-0.2, snap_masked-scaffold1297-abinit-gene-1.27, snap_masked-scaffold4977-abinit-gene-0.29, augustus_masked-scaffold2807-abinit-gene-0.8, maker-scaffold3542-augustus-gene-0.17, maker-scaffold883-augustus-gene-1.40, augustus_masked-scaffold982-abinit-gene-0.5, maker-scaffold2834-snap-gene-0.33, maker-scaffold5864-snap-gene-0.20, maker-scaffold1597-snap-gene-2.19, maker-scaffold7167-augustus-gene-0.42, maker-scaffold22-augustus-gene-0.39, maker-scaffold4605-snap-gene-0.42, maker-scaffold3443-snap-gene-0.30, snap_masked-scaffold9005-abinit-gene-0.15, maker-scaffold3312-snap-gene-0.31, maker-scaffold9128-snap-gene-0.18, maker-scaffold9992-augustus-gene-0.30, maker-scaffold1468-snap-gene-0.48
